Leucopelargonidin and leucocyanidin biosynthesis

Organism: Zea mays
Source: Plant Reactome R-ZMA-1119415

Inferred computationally, by protein orthology, from the curated rice pathway; names of forms and residue numbers follow that pathway's proteins.

Parent pathway: Secondary metabolism

Steps:

(1) dihydrokaempferol + NADPH + H+ + O2 -> dihydroquercetin + NADP+ + H2O
Inputs: dihydrokaempferol + NADPH + H+ + O2
Outputs: dihydroquercetin + NADP+ + H2O
Location: cytosol
Catalysed by: flavonoid-3-hydroxylase, flavonoid 3'-monooxygenase activity (EC 1.14.14.82)
Where:
  dihydroquercetin = (+)-taxifolin
  flavonoid-3-hydroxylase = any of LOC100279887, Homologues of flavonoid-3-hydroxylase (LOC_OS10G17260.1)
  Homologues of flavonoid-3-hydroxylase (LOC_OS10G17260.1) = any of Zm00001d050955, LOC100273383

Members (3): LOC100273383, LOC100279887, Zm00001d050955